# Protein translocation > chloroplast > inner envelope TIC translocation system > co-chaperone (Tic40)

Organism: Utricularia gibba
Source: MapMan bin assignment (PLAZA 5.0)

Genes assigned to this bin (1):
- unitig_8.g3641

Identifier: 23.1.3.3
Parent bin: Protein translocation > chloroplast > inner envelope TIC translocation system
